A KEGG organism pathway
Organism: Atlantibacter hermannii (Prokaryotes > Bacteria > Enterobacteria > Atlantibacter)
The steps and any description are KEGG's general ones. This genome's genes are matched to them by orthology.

[Reaction sequence 1]
1) Acetyl-[acyl-carrier protein] + Malonyl-[acyl-carrier protein] => Acetoacetyl-[acp]. Acetyl-[acyl-carrier protein] + Malonyl-[acyl-carrier protein] <=> Acetoacetyl-[acp] + CO2 + Acyl-carrier protein (R04355, EC 2.3.1.179, 2.3.1.41). Catalysed by 3-oxoacyl-[acyl-carrier-protein] synthase I: fabF_2 (NCTC12129_00284), fabB_2 (NCTC12129_01485); 3-oxoacyl-[acyl-carrier-protein] synthase II: fabF_1 (NCTC12129_00281), fabF_3 (NCTC12129_01578), fabF_4 (NCTC12129_03119).
2) Acetoacetyl-[acp] <=> (3R)-3-Hydroxybutanoyl-[acyl-carrier protein]. (3R)-3-Hydroxybutanoyl-[acyl-carrier protein] + NADP+ <=> Acetoacetyl-[acp] + NADPH + H+ (R04533, EC 1.1.1.100). Catalysed by 3-oxoacyl-[acyl-carrier protein] reductase: fabG_2 (NCTC12129_00282), fabG_4 (NCTC12129_01581), fabG_6 (NCTC12129_03121).
3) (3R)-3-Hydroxybutanoyl-[acyl-carrier protein] <=> But-2-enoyl-[acyl-carrier protein]. (3R)-3-Hydroxybutanoyl-[acyl-carrier protein] <=> But-2-enoyl-[acyl-carrier protein] + H2O (R04428, EC 4.2.1.59). Catalysed by 3-hydroxyacyl-[acyl-carrier protein] dehydratase / trans-2-decenoyl-[acyl-carrier protein] isomerase: fabA (NCTC12129_01881); 3-hydroxyacyl-[acyl-carrier-protein] dehydratase: fabZ (NCTC12129_00976).
4) But-2-enoyl-[acyl-carrier protein] <=> Butyryl-[acp]. Butyryl-[acp] + NAD+ <=> But-2-enoyl-[acyl-carrier protein] + NADH + H+ (R04429, EC 1.3.1.9). Catalysed by enoyl-[acyl-carrier protein] reductase I: fabI (NCTC12129_02884). Alternatively: Butyryl-[acp] + NADP+ <=> But-2-enoyl-[acyl-carrier protein] + NADPH + H+ (R04430, EC 1.3.1.10). Catalysed by enoyl-[acyl-carrier protein] reductase I: fabI.
5) Butyryl-[acp] + Malonyl-[acyl-carrier protein] => 3-Oxohexanoyl-[acp]. Butyryl-[acp] + Malonyl-[acyl-carrier protein] <=> 3-Oxohexanoyl-[acp] + CO2 + Acyl-carrier protein (R04952, EC 2.3.1.179, 2.3.1.41). Catalysed by 3-oxoacyl-[acyl-carrier-protein] synthase I: fabF_2, fabB_2; 3-oxoacyl-[acyl-carrier-protein] synthase II: fabF_1, fabF_3, fabF_4.
6) 3-Oxohexanoyl-[acp] <=> (3R)-3-Hydroxyhexanoyl-[acyl-carrier protein]. (3R)-3-Hydroxyhexanoyl-[acyl-carrier protein] + NADP+ <=> 3-Oxohexanoyl-[acp] + NADPH + H+ (R04953, EC 1.1.1.100). Catalysed by 3-oxoacyl-[acyl-carrier protein] reductase: fabG_2, fabG_4, fabG_6.
7) (3R)-3-Hydroxyhexanoyl-[acyl-carrier protein] <=> trans-Hex-2-enoyl-[acp]. (3R)-3-Hydroxyhexanoyl-[acyl-carrier protein] <=> trans-Hex-2-enoyl-[acp] + H2O (R04954, EC 4.2.1.59). Catalysed by 3-hydroxyacyl-[acyl-carrier protein] dehydratase / trans-2-decenoyl-[acyl-carrier protein] isomerase: fabA; 3-hydroxyacyl-[acyl-carrier-protein] dehydratase: fabZ.
8) trans-Hex-2-enoyl-[acp] <=> Hexanoyl-[acp]. Hexanoyl-[acp] + NAD+ <=> trans-Hex-2-enoyl-[acp] + NADH + H+ (R04955, EC 1.3.1.9). Catalysed by enoyl-[acyl-carrier protein] reductase I: fabI. Alternatively: Hexanoyl-[acp] + NADP+ <=> trans-Hex-2-enoyl-[acp] + NADPH + H+ (R04956, EC 1.3.1.10). Catalysed by enoyl-[acyl-carrier protein] reductase I: fabI.
9) Hexanoyl-[acp] + Malonyl-[acyl-carrier protein] => 3-Oxooctanoyl-[acp]. Hexanoyl-[acp] + Malonyl-[acyl-carrier protein] <=> 3-Oxooctanoyl-[acp] + CO2 + Acyl-carrier protein (R04957, EC 2.3.1.179, 2.3.1.41). Catalysed by 3-oxoacyl-[acyl-carrier-protein] synthase I: fabF_2, fabB_2; 3-oxoacyl-[acyl-carrier-protein] synthase II: fabF_1, fabF_3, fabF_4.
10) 3-Oxooctanoyl-[acp] <=> (3R)-3-Hydroxyoctanoyl-[acyl-carrier protein]. (3R)-3-Hydroxyoctanoyl-[acyl-carrier protein] + NADP+ <=> 3-Oxooctanoyl-[acp] + NADPH + H+ (R04536, EC 1.1.1.100). Catalysed by 3-oxoacyl-[acyl-carrier protein] reductase: fabG_2, fabG_4, fabG_6.
11) (3R)-3-Hydroxyoctanoyl-[acyl-carrier protein] <=> trans-Oct-2-enoyl-[acp]. (3R)-3-Hydroxyoctanoyl-[acyl-carrier protein] <=> trans-Oct-2-enoyl-[acp] + H2O (R04537, EC 4.2.1.59). Catalysed by 3-hydroxyacyl-[acyl-carrier protein] dehydratase / trans-2-decenoyl-[acyl-carrier protein] isomerase: fabA; 3-hydroxyacyl-[acyl-carrier-protein] dehydratase: fabZ.
12) trans-Oct-2-enoyl-[acp] <=> Octanoyl-[acp]. Octanoyl-[acp] + NAD+ <=> trans-Oct-2-enoyl-[acp] + NADH + H+ (R04958, EC 1.3.1.9). Catalysed by enoyl-[acyl-carrier protein] reductase I: fabI. Alternatively: Octanoyl-[acp] + NADP+ <=> trans-Oct-2-enoyl-[acp] + NADPH + H+ (R04959, EC 1.3.1.10). Catalysed by enoyl-[acyl-carrier protein] reductase I: fabI.
13) Octanoyl-[acp] + Malonyl-[acyl-carrier protein] => 3-Oxodecanoyl-[acp]. Octanoyl-[acp] + Malonyl-[acyl-carrier protein] <=> 3-Oxodecanoyl-[acp] + CO2 + Acyl-carrier protein (R04960, EC 2.3.1.179, 2.3.1.41). Catalysed by 3-oxoacyl-[acyl-carrier-protein] synthase I: fabF_2, fabB_2; 3-oxoacyl-[acyl-carrier-protein] synthase II: fabF_1, fabF_3, fabF_4.
14) 3-Oxodecanoyl-[acp] <=> (3R)-3-Hydroxydecanoyl-[acyl-carrier protein]. (3R)-3-Hydroxydecanoyl-[acyl-carrier protein] + NADP+ <=> 3-Oxodecanoyl-[acp] + NADPH (R04534, EC 1.1.1.100). Catalysed by 3-oxoacyl-[acyl-carrier protein] reductase: fabG_2, fabG_4, fabG_6.
15) (3R)-3-Hydroxydecanoyl-[acyl-carrier protein] <=> trans-Dec-2-enoyl-[acp]. (3R)-3-Hydroxydecanoyl-[acyl-carrier protein] <=> trans-Dec-2-enoyl-[acp] + H2O (R04535, EC 4.2.1.59). Catalysed by 3-hydroxyacyl-[acyl-carrier protein] dehydratase / trans-2-decenoyl-[acyl-carrier protein] isomerase: fabA; 3-hydroxyacyl-[acyl-carrier-protein] dehydratase: fabZ.
16) trans-Dec-2-enoyl-[acp] <=> Decanoyl-[acp]. Decanoyl-[acp] + NAD+ <=> trans-Dec-2-enoyl-[acp] + NADH + H+ (R04961, EC 1.3.1.9). Catalysed by enoyl-[acyl-carrier protein] reductase I: fabI. Alternatively: Decanoyl-[acp] + NADP+ <=> trans-Dec-2-enoyl-[acp] + NADPH + H+ (R04962, EC 1.3.1.10). Catalysed by enoyl-[acyl-carrier protein] reductase I: fabI.
17) Decanoyl-[acp] + Malonyl-[acyl-carrier protein] => 3-Oxododecanoyl-[acp]. Decanoyl-[acp] + Malonyl-[acyl-carrier protein] <=> 3-Oxododecanoyl-[acp] + CO2 + Acyl-carrier protein (R04963, EC 2.3.1.179, 2.3.1.41). Catalysed by 3-oxoacyl-[acyl-carrier-protein] synthase I: fabF_2, fabB_2; 3-oxoacyl-[acyl-carrier-protein] synthase II: fabF_1, fabF_3, fabF_4.
18) 3-Oxododecanoyl-[acp] <=> (3R)-3-Hydroxydodecanoyl-[acyl-carrier protein]. (3R)-3-Hydroxydodecanoyl-[acyl-carrier protein] + NADP+ <=> 3-Oxododecanoyl-[acp] + NADPH + H+ (R04964, EC 1.1.1.100). Catalysed by 3-oxoacyl-[acyl-carrier protein] reductase: fabG_2, fabG_4, fabG_6.
19) (3R)-3-Hydroxydodecanoyl-[acyl-carrier protein] <=> trans-Dodec-2-enoyl-[acp]. (3R)-3-Hydroxydodecanoyl-[acyl-carrier protein] <=> trans-Dodec-2-enoyl-[acp] + H2O (R04965, EC 4.2.1.59). Catalysed by 3-hydroxyacyl-[acyl-carrier protein] dehydratase / trans-2-decenoyl-[acyl-carrier protein] isomerase: fabA; 3-hydroxyacyl-[acyl-carrier-protein] dehydratase: fabZ.
20) trans-Dodec-2-enoyl-[acp] <=> Dodecanoyl-[acyl-carrier protein]. Dodecanoyl-[acyl-carrier protein] + NAD+ <=> trans-Dodec-2-enoyl-[acp] + NADH + H+ (R04724, EC 1.3.1.9). Catalysed by enoyl-[acyl-carrier protein] reductase I: fabI. Alternatively: Dodecanoyl-[acyl-carrier protein] + NADP+ <=> trans-Dodec-2-enoyl-[acp] + NADPH + H+ (R04725, EC 1.3.1.10). Catalysed by enoyl-[acyl-carrier protein] reductase I: fabI.
21) Dodecanoyl-[acyl-carrier protein] + Malonyl-[acyl-carrier protein] => 3-Oxotetradecanoyl-[acp]. Dodecanoyl-[acyl-carrier protein] + Malonyl-[acyl-carrier protein] <=> 3-Oxotetradecanoyl-[acp] + CO2 + Acyl-carrier protein (R04726, EC 2.3.1.179, 2.3.1.41). Catalysed by 3-oxoacyl-[acyl-carrier-protein] synthase I: fabF_2, fabB_2; 3-oxoacyl-[acyl-carrier-protein] synthase II: fabF_1, fabF_3, fabF_4.
22) 3-Oxotetradecanoyl-[acp] <=> (3R)-3-Hydroxytetradecanoyl-[acyl-carrier protein]. (3R)-3-Hydroxytetradecanoyl-[acyl-carrier protein] + NADP+ <=> 3-Oxotetradecanoyl-[acp] + NADPH + H+ (R04566, EC 1.1.1.100). Catalysed by 3-oxoacyl-[acyl-carrier protein] reductase: fabG_2, fabG_4, fabG_6.
23) (3R)-3-Hydroxytetradecanoyl-[acyl-carrier protein] <=> trans-Tetradec-2-enoyl-[acp]. (3R)-3-Hydroxytetradecanoyl-[acyl-carrier protein] <=> trans-Tetradec-2-enoyl-[acp] + H2O (R04568, EC 4.2.1.59). Catalysed by 3-hydroxyacyl-[acyl-carrier protein] dehydratase / trans-2-decenoyl-[acyl-carrier protein] isomerase: fabA; 3-hydroxyacyl-[acyl-carrier-protein] dehydratase: fabZ.
24) trans-Tetradec-2-enoyl-[acp] <=> Tetradecanoyl-[acp]. Tetradecanoyl-[acp] + NAD+ <=> trans-Tetradec-2-enoyl-[acp] + NADH + H+ (R04966, EC 1.3.1.9). Catalysed by enoyl-[acyl-carrier protein] reductase I: fabI. Alternatively: Tetradecanoyl-[acp] + NADP+ <=> trans-Tetradec-2-enoyl-[acp] + NADPH + H+ (R04967, EC 1.3.1.10). Catalysed by enoyl-[acyl-carrier protein] reductase I: fabI.
25) Tetradecanoyl-[acp] + Malonyl-[acyl-carrier protein] => 3-Oxohexadecanoyl-[acp]. Tetradecanoyl-[acp] + Malonyl-[acyl-carrier protein] <=> 3-Oxohexadecanoyl-[acp] + CO2 + Acyl-carrier protein (R04968, EC 2.3.1.179, 2.3.1.41). Catalysed by 3-oxoacyl-[acyl-carrier-protein] synthase I: fabF_2, fabB_2; 3-oxoacyl-[acyl-carrier-protein] synthase II: fabF_1, fabF_3, fabF_4.
26) 3-Oxohexadecanoyl-[acp] <=> (3R)-3-Hydroxypalmitoyl-[acyl-carrier protein]. (3R)-3-Hydroxypalmitoyl-[acyl-carrier protein] + NADP+ <=> 3-Oxohexadecanoyl-[acp] + NADPH + H+ (R04543, EC 1.1.1.100). Catalysed by 3-oxoacyl-[acyl-carrier protein] reductase: fabG_2, fabG_4, fabG_6.
27) (3R)-3-Hydroxypalmitoyl-[acyl-carrier protein] <=> trans-Hexadec-2-enoyl-[acp]. (3R)-3-Hydroxypalmitoyl-[acyl-carrier protein] <=> trans-Hexadec-2-enoyl-[acp] + H2O (R04544, EC 4.2.1.59). Catalysed by 3-hydroxyacyl-[acyl-carrier protein] dehydratase / trans-2-decenoyl-[acyl-carrier protein] isomerase: fabA; 3-hydroxyacyl-[acyl-carrier-protein] dehydratase: fabZ.
28) trans-Hexadec-2-enoyl-[acp] <=> Hexadecanoyl-[acp]. Hexadecanoyl-[acp] + NAD+ <=> trans-Hexadec-2-enoyl-[acp] + NADH + H+ (R04969, EC 1.3.1.9). Catalysed by enoyl-[acyl-carrier protein] reductase I: fabI. Alternatively: Hexadecanoyl-[acp] + NADP+ <=> trans-Hexadec-2-enoyl-[acp] + NADPH + H+ (R04970, EC 1.3.1.10). Catalysed by enoyl-[acyl-carrier protein] reductase I: fabI.

[Reaction sequence 2 (genes listed for only part of it)]
1) Acetyl-CoA <=> Malonyl-CoA. ATP + Acetyl-CoA + HCO3- <=> ADP + Orthophosphate + Malonyl-CoA (R00742, EC 6.4.1.2). Catalysed by acetyl-CoA carboxylase, biotin carboxylase subunit: accC_2 (NCTC12129_00515); acetyl-CoA carboxylase carboxyl transferase subunit alpha: accA (NCTC12129_00981); acetyl-CoA carboxylase carboxyl transferase subunit beta: accD (NCTC12129_01492); acetyl-CoA carboxylase biotin carboxyl carrier protein: accB (NCTC12129_00516).
2) Malonyl-CoA => Malonyl-[acyl-carrier protein]. Malonyl-CoA + Acyl-carrier protein <=> CoA + Malonyl-[acyl-carrier protein] (R01626, EC 2.3.1.39). Catalysed by [acyl-carrier-protein] S-malonyltransferase: fabD (NCTC12129_03122).
3) From the substrate of step 1: Acetyl-CoA => Acetyl-[acyl-carrier protein]. Reaction R01624. No gene is listed for this step.
4) Acetyl-[acyl-carrier protein] + Malonyl-[acyl-carrier protein] => Acetoacetyl-[acp]. Reaction R04355 (fabF_2, fabB_2, fabF_1, fabF_3, fabF_4), as in step 1 of reaction sequence 1.
  Alternative to steps 3-4: Acetyl-CoA + Malonyl-[acyl-carrier protein] => Acetoacetyl-[acp]. Acetyl-CoA + Malonyl-[acyl-carrier protein] <=> Acetoacetyl-[acp] + CoA + CO2 (R10707, EC 2.3.1.180). Catalysed by 3-oxoacyl-[acyl-carrier-protein] synthase III: fabH_1 (NCTC12129_02977), fabH_2 (NCTC12129_03123).

[Further reactions]
  Acyl-[acyl-carrier protein] + Malonyl-[acyl-carrier protein] => 3-Oxoacyl-[acyl-carrier protein]. Acyl-[acyl-carrier protein] + Malonyl-[acyl-carrier protein] <=> 3-Oxoacyl-[acyl-carrier protein] + CO2 + Acyl-carrier protein (R02768, EC 2.3.1.179, 2.3.1.41). Catalysed by 3-oxoacyl-[acyl-carrier-protein] synthase I: fabF_2, fabB_2; 3-oxoacyl-[acyl-carrier-protein] synthase II: fabF_1, fabF_3, fabF_4.
  3-Oxoacyl-[acyl-carrier protein] <=> (3R)-3-Hydroxyacyl-[acyl-carrier protein]. (3R)-3-Hydroxyacyl-[acyl-carrier protein] + NADP+ <=> 3-Oxoacyl-[acyl-carrier protein] + NADPH + H+ (R02767, EC 1.1.1.100). Catalysed by 3-oxoacyl-[acyl-carrier protein] reductase: fabG_2, fabG_4, fabG_6.
  (3R)-3-Hydroxyacyl-[acyl-carrier protein] <=> trans-2,3-Dehydroacyl-[acyl-carrier protein]. (3R)-3-Hydroxyacyl-[acyl-carrier protein] <=> trans-2,3-Dehydroacyl-[acyl-carrier protein] + H2O (R10208, EC 4.2.1.59). Catalysed by 3-hydroxyacyl-[acyl-carrier protein] dehydratase / trans-2-decenoyl-[acyl-carrier protein] isomerase: fabA; 3-hydroxyacyl-[acyl-carrier-protein] dehydratase: fabZ.
  trans-2,3-Dehydroacyl-[acyl-carrier protein] <=> Acyl-[acyl-carrier protein]. Acyl-[acyl-carrier protein] + NAD+ <=> trans-2,3-Dehydroacyl-[acyl-carrier protein] + NADH + H+ (R01403, EC 1.3.1.9). Catalysed by enoyl-[acyl-carrier protein] reductase I: fabI.
  trans-2,3-Dehydroacyl-[acyl-carrier protein] <=> Acyl-[acyl-carrier protein]. Acyl-[acyl-carrier protein] + NADP+ <=> trans-2,3-Dehydroacyl-[acyl-carrier protein] + NADPH + H+ (R01404, EC 1.3.1.10). Catalysed by enoyl-[acyl-carrier protein] reductase I: fabI.
  Hexadecanoyl-[acp] + Malonyl-[acyl-carrier protein] => 3-Oxostearoyl-[acp]. Hexadecanoyl-[acp] + Malonyl-[acyl-carrier protein] <=> 3-Oxostearoyl-[acp] + Acyl-carrier protein + CO2 (R07762, EC 2.3.1.179, 2.3.1.41). Catalysed by 3-oxoacyl-[acyl-carrier-protein] synthase I: fabF_2, fabB_2; 3-oxoacyl-[acyl-carrier-protein] synthase II: fabF_1, fabF_3, fabF_4.
  3-Oxostearoyl-[acp] <=> (3R)-3-Hydroxyoctadecanoyl-[acyl-carrier protein]. 3-Oxostearoyl-[acp] + NADPH + H+ <=> (3R)-3-Hydroxyoctadecanoyl-[acyl-carrier protein] + NADP+ (R07763, EC 1.1.1.100). Catalysed by 3-oxoacyl-[acyl-carrier protein] reductase: fabG_2, fabG_4, fabG_6.
  (3R)-3-Hydroxyoctadecanoyl-[acyl-carrier protein] <=> (2E)-Octadecenoyl-[acp]. (3R)-3-Hydroxyoctadecanoyl-[acyl-carrier protein] <=> (2E)-Octadecenoyl-[acp] + H2O (R07764, EC 2.3.1.-, 4.2.1.-). Catalysed by 3-hydroxyacyl-[acyl-carrier-protein] dehydratase: fabZ.
  (2E)-Octadecenoyl-[acp] <=> Octadecanoyl-[acyl-carrier protein]. (2E)-Octadecenoyl-[acp] + NADH + H+ <=> Octadecanoyl-[acyl-carrier protein] + NAD+ (R07765, EC 1.3.1.9). Catalysed by enoyl-[acyl-carrier protein] reductase I: fabI.
  trans-Dec-2-enoyl-[acp] <=> cis-Dec-3-enoyl-[acp] (R07639, EC 5.3.3.14). Catalysed by 3-hydroxyacyl-[acyl-carrier protein] dehydratase / trans-2-decenoyl-[acyl-carrier protein] isomerase: fabA.

[Other genes on the map]
  acpP_1 (NCTC12129_00294): putative acyl carrier protein [K02078]
  NCTC12129_00295: putative acyl carrier protein [K02078]
  NCTC12129_01580: acyl carrier protein [K02078]
  acpP_2 (NCTC12129_03120): acyl carrier protein [K02078]

Name of this pathway: Fatty acid biosynthesis - Atlantibacter hermannii
KEGG pathway ahn00061
Class: Metabolism > Lipid metabolism

[Modules complete in this genome]
  Fatty acid biosynthesis, initiation (M00082)
  Fatty acid biosynthesis, elongation (M00083)
